Glycolysis / Gluconeogenesis - Spiroplasma sabaudiense
KEGG pathway ssab00010
Organism: Spiroplasma sabaudiense (Prokaryotes > Bacteria > Mycoplasmatota > Spiroplasma)
Projected from a reference pathway through KEGG orthologs, so not all of it need apply to this organism.
Only part of this genome's gene assignments is listed here.
Class: Metabolism > Carbohydrate metabolism

## Glycolysis (Embden-Meyerhof pathway), glucose => pyruvate (module M00001, complete in this genome)
(1) alpha-D-Glucose => alpha-D-Glucose 6-phosphate. ATP + alpha-D-Glucose <=> ADP + alpha-D-Glucose 6-phosphate (R01786, EC 2.7.1.2). Catalysed by glucokinase: glk (SSABA_v1c05050).
(2) alpha-D-Glucose 6-phosphate <=> D-Fructose 6-phosphate (R13199, EC 5.3.1.9). Catalysed by glucose-6-phosphate isomerase: pgi (SSABA_v1c06250).
(3) D-Fructose 6-phosphate => D-Fructose 1,6-bisphosphate. ATP + D-Fructose 6-phosphate <=> ADP + D-Fructose 1,6-bisphosphate (R00756, EC 2.7.1.11). Catalysed by 6-phosphofructokinase 1: pfkA (SSABA_v1c01490).
(4) D-Fructose 1,6-bisphosphate <=> Glycerone phosphate + D-Glyceraldehyde 3-phosphate (R01068, EC 4.1.2.13). Catalysed by fructose-bisphosphate aldolase, class II: fbaA (SSABA_v1c08210).
(5) Glycerone phosphate <=> D-Glyceraldehyde 3-phosphate. D-Glyceraldehyde 3-phosphate <=> Glycerone phosphate (R01015, EC 5.3.1.1). Catalysed by triosephosphate isomerase (TIM): tpiA (SSABA_v1c01250).
(6) D-Glyceraldehyde 3-phosphate <=> 3-Phospho-D-glyceroyl phosphate. D-Glyceraldehyde 3-phosphate + Orthophosphate + NAD+ <=> 3-Phospho-D-glyceroyl phosphate + NADH + H+ (R01061, EC 1.2.1.12). Catalysed by glyceraldehyde 3-phosphate dehydrogenase (phosphorylating): gap (SSABA_v1c06820).
(7) 3-Phospho-D-glyceroyl phosphate <=> 3-Phospho-D-glycerate. ATP + 3-Phospho-D-glycerate <=> ADP + 3-Phospho-D-glyceroyl phosphate (R01512, EC 2.7.2.3). Catalysed by phosphoglycerate kinase: pgk (SSABA_v1c06810).
(8) 3-Phospho-D-glycerate <=> 2-Phospho-D-glycerate. 2-Phospho-D-glycerate <=> 3-Phospho-D-glycerate (R01518, EC 5.4.2.12). Catalysed by 2,3-bisphosphoglycerate-independent phosphoglycerate mutase: pgm (SSABA_v1c01270).
(9) 2-Phospho-D-glycerate <=> Phosphoenolpyruvate. 2-Phospho-D-glycerate <=> Phosphoenolpyruvate + H2O (R00658, EC 4.2.1.11). Catalysed by enolase 1/2/3: eno (SSABA_v1c01450).
(10) Phosphoenolpyruvate => Pyruvate. ATP + Pyruvate <=> ADP + Phosphoenolpyruvate (R00200, EC 2.7.1.40). Catalysed by pyruvate kinase: pyk1 (SSABA_v1c01500), pyk2 (SSABA_v1c01530).

## Pyruvate oxidation, pyruvate => acetyl-CoA (module M00307, complete in this genome)
(1) Pyruvate + Thiamin diphosphate => 2-(alpha-Hydroxyethyl)thiamine diphosphate. Pyruvate + Thiamin diphosphate <=> 2-(alpha-Hydroxyethyl)thiamine diphosphate + CO2 (R00014, EC 1.2.4.1). Catalysed by pyruvate dehydrogenase E1 component subunit alpha: pdhA (SSABA_v1c02430); pyruvate dehydrogenase E1 component subunit beta: pdhB (SSABA_v1c02440).
(2) 2-(alpha-Hydroxyethyl)thiamine diphosphate + Enzyme N6-(lipoyl)lysine <=> [Dihydrolipoyllysine-residue acetyltransferase] S-acetyldihydrolipoyllysine + Thiamin diphosphate (R03270, EC 1.2.4.1). Catalysed by pyruvate dehydrogenase E1 component subunit alpha: pdhA; pyruvate dehydrogenase E1 component subunit beta: pdhB.
(3) [Dihydrolipoyllysine-residue acetyltransferase] S-acetyldihydrolipoyllysine <=> Acetyl-CoA + Enzyme N6-(dihydrolipoyl)lysine. Acetyl-CoA + Enzyme N6-(dihydrolipoyl)lysine <=> CoA + [Dihydrolipoyllysine-residue acetyltransferase] S-acetyldihydrolipoyllysine (R02569, EC 2.3.1.12). Catalysed by pyruvate dehydrogenase E2 component (dihydrolipoyllysine-residue acetyltransferase): pdhC (SSABA_v1c02450).
  Alternative to steps 1-3: Pyruvate => Acetyl-CoA. Pyruvate + CoA + NAD+ <=> Acetyl-CoA + CO2 + NADH + H+ (R00209, EC 1.2.1.104). Catalysed by pyruvate dehydrogenase E1 component subunit alpha: pdhA; pyruvate dehydrogenase E1 component subunit beta: pdhB; dihydrolipoyl dehydrogenase: pdhD (SSABA_v1c02460); pyruvate dehydrogenase E2 component (dihydrolipoyllysine-residue acetyltransferase): pdhC.
(4) Enzyme N6-(dihydrolipoyl)lysine <=> Enzyme N6-(lipoyl)lysine. Enzyme N6-(dihydrolipoyl)lysine + NAD+ <=> Enzyme N6-(lipoyl)lysine + NADH + H+ (R07618, EC 1.8.1.4). Catalysed by dihydrolipoyl dehydrogenase: pdhD.

## Further reactions
  beta-D-Glucose => beta-D-Glucose 6-phosphate. ATP + beta-D-Glucose <=> ADP + beta-D-Glucose 6-phosphate (R01600, EC 2.7.1.2). Catalysed by glucokinase: glk.
  alpha-D-Glucose 6-phosphate <=> beta-D-Glucose 6-phosphate (R02739, EC 5.3.1.9). Catalysed by glucose-6-phosphate isomerase: pgi.
  alpha-D-Glucose 6-phosphate <=> beta-D-Fructose 6-phosphate (R02740, EC 5.3.1.9). Catalysed by glucose-6-phosphate isomerase: pgi.
  D-Glyceraldehyde 3-phosphate => 3-Phospho-D-glycerate. D-Glyceraldehyde 3-phosphate + NADP+ + H2O <=> 3-Phospho-D-glycerate + NADPH + H+ (R01058, EC 1.2.1.9). Catalysed by glyceraldehyde-3-phosphate dehydrogenase (NADP+): gapN (SSABA_v1c06200).
  (S)-Lactate <=> Pyruvate. (S)-Lactate + NAD+ <=> Pyruvate + NADH + H+ (R00703, EC 1.1.1.27). Catalysed by L-lactate dehydrogenase: ldh1 (SSABA_v1c09310), ldh2 (SSABA_v1c09320).
  D-Glucose 1-phosphate <=> alpha-D-Glucose 6-phosphate (R00959, EC 5.4.2.2). Catalysed by phosphoglucomutase: manB (SSABA_v1c02730).
  D-Glucose => alpha-D-Glucose 6-phosphate. Protein N(pi)-phospho-L-histidine + D-Glucose <=> Protein histidine + alpha-D-Glucose 6-phosphate (R02738, EC 2.7.1.199). Catalysed by sugar PTS system EIIA component: crr (SSABA_v1c00950); glucose PTS system EIICB or EIICBA component: ptsG1 (SSABA_v1c05220); maltose/glucose PTS system EIICB component: ptsG2 (SSABA_v1c07950).
  Salicin => Salicin 6-phosphate. Protein N(pi)-phospho-L-histidine + Salicin <=> Protein histidine + Salicin 6-phosphate (R04394, EC 2.7.1.-). Catalysed by sugar PTS system EIIA component: crr.
  Salicin 6-phosphate => beta-D-Glucose 6-phosphate. Salicin 6-phosphate + H2O <=> Salicyl alcohol + beta-D-Glucose 6-phosphate (R05134, EC 3.2.1.86). Catalysed by 6-phospho-beta-glucosidase: bgl1 (SSABA_v1c01160), bglC (SSABA_v1c01680), bgl2 (SSABA_v1c03810), bgl3 (SSABA_v1c04010).
  Arbutin => Arbutin 6-phosphate. Protein N(pi)-phospho-L-histidine + Arbutin <=> Protein histidine + Arbutin 6-phosphate (R05132, EC 2.7.1.-). Catalysed by sugar PTS system EIIA component: crr.
  Arbutin 6-phosphate => beta-D-Glucose 6-phosphate. Arbutin 6-phosphate + H2O <=> Hydroquinone + beta-D-Glucose 6-phosphate (R05133, EC 3.2.1.86). Catalysed by 6-phospho-beta-glucosidase: bgl1, bglC, bgl2, bgl3.

## Modules complete in this genome
  Glycolysis, core module involving three-carbon compounds (M00002)
  Glycolysis (Embden-Meyerhof pathway), glucose => pyruvate (M00001)
  Pyruvate oxidation, pyruvate => acetyl-CoA (M00307)
